PUTATIVE_PROTEIN_KINASE/PUTATIVE_RECEPTOR-LIKE_PROTEIN_KINASE_PPC:1.1.3
Gossypium arboreum, PlantGSEA

PPC:1.1.3 Putative protein kinase/Putative receptor-like protein kinase

Genes (16):
Cotton_A_02027, Cotton_A_16206, Cotton_A_32553, Cotton_A_24848, Cotton_A_40185, Cotton_A_27440, Cotton_A_08464, Cotton_A_12282, Cotton_A_26698, Cotton_A_34796, Cotton_A_13721, Cotton_A_34226, Cotton_A_02028, Cotton_A_37363, Cotton_A_02026, Cotton_A_33568
